EMBL GEMs Halomonas aestuarii Hb3: Redox Metabolism
Organism: Halomonas aestuarii Hb3
3 reactions and 2 genes.
The model file names no subsystems; reactions are grouped by the subsystem or pathway that their identifiers have in BiGG, VMH, KEGG or MetaCyc, so a group may be only a fragment of its pathway.

- Formaldehyde + H2O + NAD+ => Formate + 2 H+ + NADH in the cytosol. Aldehyde dehydrogenase  formaldehyde  NAD (EC 1.2.1.46), encoded by WP_086830717.1.
- NADP+ + 2 Mycothiol (reduced) <=> H+ + NADPH + Mycothiol (oxidized - dimer) in the cytosol. MYCTR, encoded by WP_071944413.1.
- Oxidized glutathione + 2 Mycothiol (reduced) <=> 2 Reduced glutathione + Mycothiol (oxidized - dimer) in the cytosol. MYCTR2, encoded by WP_071944413.1.